# Mycobacterium avium subsp. hominissuis JP-H-1

Carbohydrate-active enzymes of this genome, by CAZy family (locus or protein name [GenBank protein]).
Taxonomy ID: 439334
Lineage: cellular organisms; Bacteria; Bacillati; Actinomycetota; Actinomycetes; Mycobacteriales; Mycobacteriaceae; Mycobacterium; Mycobacterium avium complex (MAC); Mycobacterium avium
Glycoside Hydrolases (GH) in 43 proteins; GlycosylTransferases (GT) in 59 proteins; Carbohydrate Esterases (CE) in 18 proteins; Carbohydrate-Binding Modules (CBM) in 5 proteins

GH3 (2): JPH1_49100 (LpqI) [BBN50435.1]; JPH1_49840 (BglS) [BBN50509.1]
GH5 (2): JPH1_22930 [BBN47818.1]; JPH1_02820 [BBN45807.1]
GH6 (1): JPH1_02740 (Cela1) [BBN45799.1]
GH13 (5): JPH1_18090 (GlgE) [BBN47334.1]; JPH1_19500 (AglA) [BBN47475.1]; JPH1_31990 (TreY) [BBN48724.1]; JPH1_27020 [BBN48227.1]; JPH1_50820 (TreS) [BBN50607.1]
GH15 (2): JPH1_30740 [BBN48599.1]; JPH1_20270 [BBN47552.1]
GH16 (2): JPH1_48350 [BBN50360.1]; JPH1_26250 [BBN48150.1]
GH23 (1): JPH1_12110 (fragment) [BBN46736.1]
GH38 (1): JPH1_44880 [BBN50013.1]
GH57 (1): JPH1_38520 [BBN49377.1]
GH65 (1): JPH1_43200 [BBN49845.1]
GH76 (1): JPH1_47670 [BBN50292.1]
GH77 (1): JPH1_28020 (MalQ) [BBN48327.1]
GH92 (1): JPH1_45330 [BBN50058.1]
GH172 (1): JPH1_03120 [BBN45837.1]
GH176 (1): JPH1_12410 [BBN46766.1]
GH178 (1): JPH1_26210 [BBN48146.1]
GH183 (3): JPH1_12510 [BBN46776.1]; JPH1_03420 [BBN45867.1]; JPH1_02800 [BBN45805.1]
GHnc (12): JPH1_53900 [BBN50915.1]; JPH1_19690 [BBN47494.1]; JPH1_51830 [BBN50708.1]; JPH1_05910 [BBN46116.1]; JPH1_13830 (LpqU) [BBN46908.1]; JPH1_06900 [BBN46215.1]; JPH1_26820 (RpfC) [BBN48207.1]; JPH1_37960 (fragment) [BBN49321.1]; JPH1_15950 [BBN47120.1]; JPH1_19070 (fragment) [BBN47432.1]; JPH1_26180 [BBN48143.1]; JPH1_19080 (fragment) [BBN47433.1]
GT1 (11): JPH1_39680 [BBN49493.1]; JPH1_13530 (fragment) [BBN46878.1]; JPH1_36290 (fragment) [BBN49154.1]; JPH1_32460 [BBN48771.1]; JPH1_32510 [BBN48776.1]; JPH1_13520 (fragment) [BBN46877.1]; JPH1_36300 [BBN49155.1]; JPH1_54230 [BBN50948.1]; JPH1_26110 [BBN48136.1]; JPH1_36510 (fragment) [BBN49176.1]; JPH1_32500 (fragment) [BBN48775.1]
GT2 (11): JPH1_44520 [BBN49977.1]; JPH1_40580 [BBN49583.1]; JPH1_40550 [BBN49580.1]; JPH1_02050 [BBN45730.1]; JPH1_42000 (WbbL) [BBN49725.1]; JPH1_32430 [BBN48768.1]; JPH1_02340 [BBN45759.1]; JPH1_04330 [BBN45958.1]; JPH1_24750 [BBN48000.1]; JPH1_32410 (fragment) [BBN48766.1]; JPH1_45790 [BBN50104.1]
GT4 (14): JPH1_26190 [BBN48144.1]; JPH1_46380 (MshA) [BBN50163.1]; JPH1_40540 [BBN49579.1]; JPH1_40370 [BBN49562.1]; JPH1_45590 (PimB) [BBN50084.1]; JPH1_34880 (PimA) [BBN49013.1]; JPH1_38530 [BBN49378.1]; JPH1_13470 [BBN46872.1]; JPH1_12400 [BBN46765.1]; JPH1_15820 (GlgA) [BBN47107.1]; JPH1_49360 [BBN50461.1]; JPH1_22130 [BBN47738.1]; JPH1_23400 (PimB) [BBN47865.1]; JPH1_13550 [BBN46880.1]
GT9 (2): JPH1_40630 [BBN49588.1]; JPH1_40590 [BBN49584.1]
GT20 (1): JPH1_05760 (OtsA) [BBN46101.1]
GT28 (1): JPH1_23690 (MurG) [BBN47894.1]
GT35 (1): JPH1_18100 (GlgP) [BBN47335.1]
GT39 (1): JPH1_13360 (PmT) [BBN46861.1]
GT51 (2): JPH1_03920 (Pona2) [BBN45917.1]; JPH1_00740 (Pona1) [BBN45599.1]
GT53 (4): JPH1_02200 (EmbA) [BBN45745.1]; JPH1_02250 (fragment) [BBN45750.1]; JPH1_02190 (EmbB) [BBN45744.1]; JPH1_02240 (fragment) [BBN45749.1]
GT81 (1): JPH1_15790 (GpgS) [BBN47104.1]
GT83 (2): JPH1_48340 [BBN50359.1]; JPH1_31260 [BBN48651.1]
GT85 (1): JPH1_02260 [BBN45751.1]
GT87 (2): JPH1_23470 (fragment) [BBN47872.1]; JPH1_15220 (PimE) [BBN47047.1]
GT89 (1): JPH1_02080 (AftB) [BBN45733.1]
GT119 (2): JPH1_23680 (FtsW) [BBN47893.1]; JPH1_00280 (RodA) [BBN45553.1]
GTnc (2): JPH1_40530 [BBN49578.1]; JPH1_13540 [BBN46879.1]
CE1 (4): JPH1_02090 (FbpA) [BBN45734.1]; JPH1_02100 (Mpt51) [BBN45735.1]; JPH1_50790 (FbpC) [BBN50604.1]; JPH1_26800 (FbpB) [BBN48205.1]
CE4 (1): JPH1_14460 [BBN46971.1]
CE5 (10): JPH1_03170 (Cut5) [BBN45842.1]; JPH1_22430 [BBN47768.1]; JPH1_19370 [BBN47462.1]; JPH1_42530 [BBN49778.1]; JPH1_51170 [BBN50642.1]; JPH1_26230 (Cut2) [BBN48148.1]; JPH1_43690 (Cut4) [BBN49894.1]; JPH1_26050 [BBN48130.1]; JPH1_43680 [BBN49893.1]; JPH1_28260 (Cut1) [BBN48351.1]
CE9 (1): JPH1_42780 (NagA) [BBN49803.1]
CE14 (2): JPH1_14340 (McA) [BBN46959.1]; JPH1_15350 (MshB) [BBN47060.1]
CBM2 (1): JPH1_25760 [BBN48101.1]
CBM48+GH13 (4): JPH1_31980 (GlgX) [BBN48723.1]; JPH1_32000 (TreZ) [BBN48725.1]; JPH1_40720 (GlgX) [BBN49597.1]; JPH1_18080 (GlgB) [BBN47333.1]